Organism: Salinivibrio kushneri AL184, genome GCF_005280275.1 (Gammaproteobacteria); 3 of 6 orthologous groups of one pathway present.

- PckA, Phosphoenolpyruvate carboxykinase, ATP-dependent (COG1866; EC 4.1.1.49): FCN78_RS12495 (WP_077457377.1, 542 aa)
- Fbp, Fructose-1,6-bisphosphatase (COG0158; EC 3.1.3.11): FCN78_RS11505 (WP_069361668.1, 340 aa)
- SuhB, Archaeal fructose-1,6-bisphosphatase (COG0483; EC 3.1.3.11): FCN78_RS10160 (WP_077458523.1, 267 aa)
Not found in this genome: PpsA (COG0574), PckG (COG1274), FbpC (COG3855)

Pathway or system: Gluconeogenesis.
